autosomal recessive spinocerebellar ataxia 30
Mus musculus, Rat Genome Database disease ontology annotations

An autosomal recessive cerebellar ataxia characterized by childhood-onset global developmental delay with variably impaired intellectual development, motor dysfunction, and cerebellar ataxia that has material basis in homozygous mutation in the PITRM1 gene on chromosome 10p15.

Identifier: DOID:0070411
Synonyms: PITRM1-RELATED CONDITION; SCAR30
Parent terms: is a autosomal recessive cerebellar ataxia
Evidence codes: ISO sequence orthology

Genes annotated directly (1):
- Pitrm1 (pitrilysin metallepetidase 1): ISO from OMIM; ISO from ClinVar PMID:25741868
